Protoheme biosynthesis in Branchiibius hedensis

Class: Porphyrin-containing compound metabolism. Proteins placed by automatic annotation (unreviewed entries).

Member: coproporphyrinogen III oxidase (coproporphyrin-forming) (EC 1.3.3.15). Genes: SAMN04489750_1028 (A0A2Y8ZMV0)
  coproporphyrinogen III + 3 O2 = coproporphyrin III + 3 H2O2 [RHEA:43436]
Member: coproporphyrin ferrochelatase (EC 4.99.1.9). Genes: cpfC (SAMN04489750_0997, A0A2Y8ZMR3)
  Fe-coproporphyrin III + 2 H(+) = coproporphyrin III + Fe(2+) [RHEA:49572]
